phaeogem Undaria pinnatifida: glycogen biosynthesis II (from UDP-D-Glucose)
Organism: Undaria pinnatifida
3 reactions and 10 genes.

1. GLYCOGENIN-GLUCOSYLTRANSFERASE-RXN
   UDP-α-D-glucose + a -> an α-D-glucosyl-[glycogenin] + UDP + H+  (cytosol)
   Genes: (UNPIN0005CG0690) or (UNPIN2014CG0050 and UNPIN2406CG0010 and UNPIN2718CG0010 and UNPIN2014CG0010 and UNPIN0463CG0010) or (UNPIN2406CG0010 and UNPIN2014CG0050 and UNPIN0463CG0010 and UNPIN2014CG0010) or (UNPIN0266CG0150) or (UNPIN0180CG0280)

2. RXN-7667
   UDP-α-D-glucose + an α-D-glucosyl-[glycogenin] -> (1,4-α-D-glucosyl)n-glucosyl glucogenin + UDP + H+  (cytosol)
   Genes: (UNPIN0005CG0690) or (UNPIN2014CG0050 and UNPIN2406CG0010 and UNPIN2718CG0010 and UNPIN2014CG0010 and UNPIN0463CG0010) or (UNPIN0266CG0150) or (UNPIN0180CG0280) or (UNPIN2406CG0010 and UNPIN2014CG0050 and UNPIN0463CG0010 and UNPIN2014CG0010)

3. 1,4-alpha-glucan branching enzyme
   a glucosylated glycogenin -> a glycogen  (cytosol)
   Genes: UNPIN1109CG0010 and UNPIN0741CG0060

Genes: UNPIN0005CG0690, UNPIN2014CG0050, UNPIN2406CG0010, UNPIN2718CG0010, UNPIN2014CG0010, UNPIN0463CG0010, UNPIN0266CG0150, UNPIN0180CG0280, UNPIN1109CG0010, UNPIN0741CG0060